Organism: Roseinatronobacter monicus. Proteins placed by automatic annotation (unreviewed entries).

Sub-pathway: xanthine from guanine
Step 1 of 1: guanine deaminase (EC 3.5.4.3). Genes: BD293_0392 (A0A543K9Q6)
  guanine + H2O + H(+) = xanthine + NH4(+) [RHEA:14665]

Pathway: guanine degradation (purine metabolism) in Roseinatronobacter monicus.
